# ONIVA01G32190 targets

Organism: Oryza nivara
Source: PlantRegMap
Method: promoter scan with the factor's binding motif, no further support

Genes with the motif in their promoter (1312):
ONIVA01G50870, ONIVA02G07030, ONIVA06G26290, ONIVA12G10120, ONIVA05G03690, ONIVA01G48390, ONIVA01G47410, ONIVA05G04680, ONIVA08G12190, ONIVA12G18380, ONIVA03G31040, ONIVA04G27020, ONIVA11G19700, ONIVA07G20230, ONIVA12G15630, ONIVA05G12460, ONIVA01G17980, ONIVA08G11280, ONIVA02G22230, ONIVA07G20040, ONIVA08G20460, ONIVA11G11170, ONIVA07G09370, ONIVA06G27730, ONIVA08G15990,
ONIVA07G01300, ONIVA06G28440, ONIVA02G08960, ONIVA01G17530, ONIVA11G19720, ONIVA03G27220, ONIVA01G46910, ONIVA10G13830, ONIVA10G13520, ONIVA10G14020, ONIVA06G04910, ONIVA09G17800, ONIVA12G05950, ONIVA08G00400, ONIVA02G14450, ONIVA02G35060, ONIVA01G14410, ONIVA08G03340, ONIVA07G00470, ONIVA03G11790, ONIVA07G01610, ONIVA02G19950, ONIVA11G21380, ONIVA01G12930, ONIVA02G08370,
ONIVA09G06440, ONIVA01G30490, EPlONIG00000000989, ONIVA03G14890, ONIVA12G10690, ONIVA01G16830, ONIVA05G06010, ONIVA02G25060, ONIVA05G11590, ONIVA07G23530, ONIVA02G28260, ONIVA03G25800, ONIVA09G01080, ONIVA09G13720, ONIVA02G30300, ONIVA03G13820, ONIVA03G33660, ONIVA01G20010, ONIVA01G05440, ONIVA04G26680, ONIVA09G07060, ONIVA07G06030, ONIVA12G15490, ONIVA07G02890, ONIVA01G05880,
ONIVA10G10710, ONIVA01G51240, ONIVA10G08760, ONIVA01G00770, ONIVA10G05110, ONIVA01G47080, ONIVA06G00640, ONIVA04G04200, ONIVA04G14930, ONIVA01G02610, ONIVA10G12790, ONIVA05G20870, ONIVA03G21480, ONIVA11G22610, ONIVA05G05220, ONIVA06G08610, ONIVA07G07360, ONIVA02G20540, ONIVA08G13160, ONIVA12G16130, ONIVA09G11770, ONIVA08G15950, ONIVA01G51280, ONIVA12G11260, ONIVA10G12050,
ONIVA05G19330, ONIVA01G29880, ONIVA01G20340, ONIVA04G01690, ONIVA11G08790, ONIVA11G08570, ONIVA02G40820, ONIVA11G12320, ONIVA08G08080, EPlONIG00000001507, ONIVA08G11060, ONIVA07G24160, ONIVA08G24940, ONIVA08G05030, ONIVA05G19740, ONIVA04G23750, ONIVA03G08650, ONIVA01G09060, ONIVA05G09250, ONIVA09G04010, ONIVA08G15980, ONIVA05G04150, ONIVA05G14280, EPlONIG00000001068, ONIVA02G14840,
ONIVA07G20410, ONIVA03G03870, ONIVA05G20500, ONIVA01G22590, ONIVA02G11610, ONIVA03G16040, ONIVA02G16590, ONIVA07G10350, ONIVA03G09700, ONIVA07G17190, ONIVA01G44400, ONIVA04G02450, ONIVA07G17490, ONIVA03G05640, ONIVA12G18420, ONIVA02G38750, ONIVA01G47960, ONIVA01G30030, ONIVA01G30020, ONIVA08G17830, ONIVA02G20990, ONIVA01G01430, ONIVA07G16180, ONIVA05G24250, ONIVA03G26090,
EPlONIG00000001510, ONIVA04G26360, ONIVA06G01980, ONIVA08G20890, ONIVA05G08220, ONIVA02G06840, ONIVA03G31720, ONIVA02G03580, ONIVA01G16220, ONIVA10G20660, ONIVA09G10760, ONIVA03G42960, ONIVA04G29920, ONIVA10G02560, EPlONIG00000001181, ONIVA01G00150, ONIVA11G01990, ONIVA02G38660, ONIVA10G22080, ONIVA03G32840, ONIVA07G04290, ONIVA06G10470, ONIVA12G16850, ONIVA02G35030, ONIVA01G48380,
ONIVA07G12580, ONIVA06G15910, ONIVA02G14590, ONIVA03G35770, ONIVA02G02020, ONIVA05G29550, ONIVA02G10080, ONIVA10G13110, ONIVA02G27710, ONIVA06G04470, ONIVA04G12650, EPlONIG00000000262, ONIVA10G09110, ONIVA04G26900, ONIVA10G10880, ONIVA01G16630, ONIVA02G00830, ONIVA04G10640, ONIVA06G28540, ONIVA06G09930, ONIVA05G09870, ONIVA02G08620, ONIVA12G14910, ONIVA11G16500, ONIVA12G13250,
ONIVA04G16320, ONIVA05G06780, ONIVA05G11740, ONIVA01G41270, ONIVA12G07690, EPlONIG00000001478, ONIVA08G24310, ONIVA12G15310, ONIVA03G29050, ONIVA08G06480, ONIVA03G33880, ONIVA12G13050, ONIVA06G30770, ONIVA12G12860, ONIVA09G03360, ONIVA10G02820, ONIVA02G02480, EPlONIG00000001625, ONIVA03G41850, ONIVA04G08130, ONIVA08G23640, EPlONIG00000001404, ONIVA09G01640, ONIVA01G33150, ONIVA08G16510,
ONIVA06G13560, ONIVA02G12480, ONIVA10G17570, ONIVA05G12500, ONIVA11G02130, ONIVA07G16220, ONIVA03G38290, ONIVA08G22240, ONIVA08G22910, ONIVA01G43710, EPlONIG00000001915, ONIVA10G13380, ONIVA06G31340, ONIVA08G20370, ONIVA01G19290, ONIVA08G08160, ONIVA02G08800, ONIVA08G01720, ONIVA12G11480, ONIVA04G10160, ONIVA08G09920, ONIVA08G20830, ONIVA02G18310, ONIVA03G41040, ONIVA04G23830,
ONIVA09G20190, ONIVA01G34480, ONIVA04G11350, ONIVA06G04740, ONIVA01G29440, ONIVA01G22690, ONIVA06G25510, ONIVA04G09930, ONIVA03G21700, ONIVA05G17000, ONIVA01G18190, ONIVA11G17820, ONIVA12G18990, ONIVA01G49610, ONIVA02G00970, ONIVA01G39830, ONIVA05G03800, ONIVA10G11650, ONIVA01G45960, ONIVA03G05650, ONIVA11G14450, ONIVA11G06380, ONIVA05G04320, ONIVA02G37980, ONIVA01G51390,
ONIVA11G21760, ONIVA02G29010, ONIVA03G37970, ONIVA02G13390, ONIVA02G12010, ONIVA03G20250, ONIVA04G05520, ONIVA12G08700, ONIVA04G02350, ONIVA06G12620, EPlONIG00000000534, ONIVA02G30330, ONIVA02G09690, ONIVA02G13780, ONIVA01G06020, ONIVA05G25720, ONIVA05G03700, ONIVA05G08410, ONIVA05G27640, ONIVA10G18350, ONIVA04G24150, ONIVA06G05860, ONIVA02G23440, ONIVA02G34540, ONIVA12G01190,
ONIVA02G04830, ONIVA08G09180, ONIVA04G07890, ONIVA06G23530, ONIVA04G20130, ONIVA03G05970, ONIVA04G09650, ONIVA05G22580, ONIVA12G02990, ONIVA11G19680, ONIVA07G03320, ONIVA05G15170, ONIVA03G26580, ONIVA06G18900, ONIVA01G09420, ONIVA05G08250, ONIVA11G07160, ONIVA06G03340, ONIVA10G01110, ONIVA01G23330, ONIVA12G03560, ONIVA01G20690, ONIVA03G11830, ONIVA03G37950, ONIVA09G12710,
ONIVA02G15290, ONIVA04G02300, ONIVA02G07960, ONIVA05G28600, ONIVA07G12120, EPlONIG00000001144, ONIVA03G10700, ONIVA02G40710, ONIVA04G01470, ONIVA03G38160, ONIVA12G00550, ONIVA01G44710, ONIVA04G21530, ONIVA04G03310, ONIVA12G06310, ONIVA02G26100, ONIVA11G10540, ONIVA08G15120, ONIVA02G18550, ONIVA01G14250, ONIVA03G26270, ONIVA09G06200, ONIVA08G05300, ONIVA07G20720, ONIVA11G07080,
ONIVA04G23630, ONIVA01G32790, ONIVA07G08200, ONIVA10G14080, ONIVA10G19010, EPlONIG00000000282, ONIVA10G21230, ONIVA12G11470, ONIVA09G19840, ONIVA01G06780, ONIVA07G08180, ONIVA12G09980, ONIVA09G19280, ONIVA01G06790, ONIVA05G20260, ONIVA10G04750, ONIVA06G20180, ONIVA07G23940, ONIVA08G14290, ONIVA02G27470, ONIVA01G27520, ONIVA09G15190, ONIVA08G16000, ONIVA01G18000, ONIVA02G26870,
ONIVA06G22350, ONIVA03G29060, ONIVA01G48360, ONIVA01G41280, ONIVA02G33800, ONIVA12G14010, ONIVA12G09020, ONIVA03G07810, ONIVA03G40770, ONIVA01G40970, ONIVA03G25270, ONIVA02G03390, ONIVA02G41220, ONIVA08G24210, ONIVA05G22340, ONIVA09G09060, ONIVA09G19820, ONIVA11G02470, ONIVA05G08880, ONIVA01G48420, ONIVA11G12840, ONIVA12G15930, ONIVA02G14930, EPlONIG00000000328, ONIVA02G18060,
ONIVA01G02950, ONIVA03G29100, ONIVA08G15570, ONIVA08G01600, ONIVA07G26810, ONIVA11G16660, ONIVA03G18000, ONIVA03G10500, ONIVA08G10820, ONIVA12G04550, ONIVA02G05290, ONIVA08G07040, ONIVA09G03910, ONIVA05G05300, ONIVA10G01310, ONIVA02G24150, ONIVA01G38370, ONIVA11G06940, ONIVA03G23830, ONIVA05G00070, ONIVA06G20780, ONIVA10G19040, ONIVA07G08150, ONIVA08G08520, ONIVA01G18630,
ONIVA03G26100, ONIVA05G04210, ONIVA08G09680, ONIVA04G23740, ONIVA01G43430, ONIVA09G07870, ONIVA02G31090, ONIVA12G02650, ONIVA01G50560, ONIVA02G31450, ONIVA02G26740, ONIVA03G11840, ONIVA01G05480, ONIVA01G00750, ONIVA09G00120, ONIVA05G10950, ONIVA05G13880, ONIVA03G00530, ONIVA01G00320, ONIVA08G26900, ONIVA02G01420, ONIVA02G03180, ONIVA01G23970, ONIVA07G16510, ONIVA08G25360,
ONIVA06G18820, ONIVA01G12490, ONIVA08G24830, ONIVA02G00480, ONIVA11G12260, ONIVA01G15290, ONIVA07G25230, ONIVA12G12020, ONIVA10G17660, ONIVA10G07120, ONIVA01G31380, ONIVA03G08990, ONIVA07G10600, ONIVA07G05260, ONIVA03G43470, ONIVA12G02210, ONIVA07G12970, ONIVA11G18170, ONIVA02G18520, ONIVA12G17070, ONIVA10G21670, ONIVA01G35270, ONIVA02G12540, ONIVA01G09670, ONIVA06G14290,
ONIVA04G16150, EPlONIG00000001053, ONIVA01G03060, ONIVA06G18960, ONIVA01G23700, ONIVA09G11300, ONIVA01G05650, ONIVA02G40760, ONIVA08G07890, ONIVA04G12020, ONIVA02G13280, ONIVA08G18040, ONIVA03G36180, ONIVA06G14930, ONIVA07G03310, ONIVA07G03760, ONIVA01G08740, ONIVA06G22380, ONIVA03G38520, ONIVA04G20440, ONIVA04G27320, EPlONIG00000000968, ONIVA08G22120, ONIVA06G09790, ONIVA03G11030,
ONIVA03G41920, ONIVA02G37270, ONIVA02G19280, ONIVA07G06670, ONIVA12G13560, ONIVA05G01320, ONIVA01G23030, ONIVA02G02120, ONIVA08G05710, ONIVA08G25660, ONIVA01G18910, ONIVA03G41760, ONIVA05G05830, ONIVA08G22830, ONIVA11G08360, ONIVA10G03360, ONIVA05G16010, ONIVA07G07660, ONIVA11G01680, ONIVA02G17160, ONIVA07G00590, ONIVA02G05210, ONIVA11G00350, ONIVA01G26850, ONIVA09G05210,
ONIVA02G01460, ONIVA01G47940, ONIVA01G34690, ONIVA06G00940, ONIVA02G18820, ONIVA08G03440, ONIVA03G17630, ONIVA05G23860, ONIVA05G14740, ONIVA01G26990, ONIVA09G09010, EPlONIG00000001389, ONIVA01G25660, ONIVA07G00980, ONIVA03G00810, ONIVA09G14690, ONIVA03G24720, ONIVA07G01180, ONIVA12G08320, ONIVA07G25730, ONIVA03G22610, ONIVA08G11990, ONIVA02G36750, ONIVA12G06350, ONIVA06G18080,
ONIVA04G19340, ONIVA03G24500, ONIVA07G04770, ONIVA02G17810, ONIVA06G06930, ONIVA09G13590, ONIVA03G36780, ONIVA01G23240, ONIVA09G08190, ONIVA06G19090, ONIVA02G17850, ONIVA08G11260, ONIVA03G18110, ONIVA03G00950, ONIVA03G14340, ONIVA03G41590, ONIVA10G02720, ONIVA01G11150, ONIVA04G30060, ONIVA01G05520, ONIVA05G20030, ONIVA05G10050, ONIVA01G21680, ONIVA05G07020, ONIVA07G23460,
ONIVA06G11070, ONIVA03G43660, ONIVA03G24780, ONIVA01G00780, ONIVA07G03770, ONIVA06G31130, ONIVA01G50850, ONIVA12G06570, ONIVA08G03970, ONIVA01G31320, ONIVA03G18690, ONIVA04G08400, ONIVA05G29450, ONIVA09G04610, ONIVA02G37940, ONIVA05G28810, ONIVA12G04650, ONIVA09G17600, ONIVA02G08630, ONIVA01G06310, ONIVA06G23190, ONIVA08G09950, ONIVA10G01540, ONIVA02G12490, ONIVA03G37920,
ONIVA01G37340, ONIVA07G03910, ONIVA02G12590, ONIVA01G27840, ONIVA02G36940, ONIVA08G20670, ONIVA02G10760, ONIVA04G05790, ONIVA12G11560, ONIVA12G00520, ONIVA07G03270, ONIVA12G13320, ONIVA09G11410, ONIVA11G17090, ONIVA04G05640, ONIVA10G07360, ONIVA06G01120, ONIVA06G30780, ONIVA01G41790, EPlONIG00000000599, ONIVA11G21190, ONIVA01G25800, ONIVA12G17650, ONIVA10G03840, ONIVA02G40480,
ONIVA01G32750, ONIVA11G09470, ONIVA02G26620, ONIVA01G27180, ONIVA08G01670, ONIVA11G13460, ONIVA01G21390, ONIVA07G27180, ONIVA07G18970, ONIVA04G11150, ONIVA05G09490, ONIVA02G36030, ONIVA03G19770, ONIVA02G02430, ONIVA05G26360, ONIVA07G01130, ONIVA08G19070, EPlONIG00000000730, ONIVA08G02020, ONIVA02G06520, ONIVA03G03930, ONIVA08G12490, ONIVA02G15260, ONIVA07G14950, ONIVA12G04390,
ONIVA08G15030, ONIVA02G01490, ONIVA02G09680, ONIVA01G37470, ONIVA05G26320, ONIVA04G28670, ONIVA10G02830, ONIVA12G09050, ONIVA06G17390, ONIVA02G06980, ONIVA06G01090, ONIVA07G17980, ONIVA09G10190, ONIVA12G06900, ONIVA03G16150, ONIVA10G13700, ONIVA07G11460, ONIVA08G22710, ONIVA08G20960, ONIVA03G35780, ONIVA06G00590, ONIVA08G06860, ONIVA04G20500, ONIVA11G20610, ONIVA01G37140,
ONIVA02G09180, EPlONIG00000000818, ONIVA02G34110, ONIVA12G11880, ONIVA01G45540, ONIVA06G26400, ONIVA02G27510, ONIVA02G36230, ONIVA01G37810, ONIVA10G11010, ONIVA07G22060, ONIVA10G03530, ONIVA08G09490, ONIVA01G11120, EPlONIG00000001777, ONIVA06G00220, ONIVA06G12320, ONIVA08G24990, ONIVA05G02620, ONIVA08G04440, ONIVA04G06080, ONIVA02G14600, ONIVA04G15270, ONIVA10G03950, ONIVA05G11510,
ONIVA09G05220, ONIVA08G10800, ONIVA01G50290, ONIVA10G07230, ONIVA03G20990, ONIVA09G15730, ONIVA02G13610, ONIVA11G15060, ONIVA01G32530, ONIVA06G12340, ONIVA01G50600, EPlONIG00000001013, ONIVA10G05840, ONIVA03G18410, ONIVA03G11480, ONIVA07G01310, EPlONIG00000000221, ONIVA12G09870, ONIVA01G11980, ONIVA11G01440, ONIVA03G41010, ONIVA01G42280, ONIVA05G09070, ONIVA05G17160, ONIVA04G22700,
ONIVA01G07010, ONIVA05G00170, ONIVA05G12430, ONIVA09G04520, ONIVA09G01880, ONIVA01G44820, ONIVA07G08190, ONIVA06G29850, ONIVA10G20900, ONIVA03G00600, ONIVA01G50680, ONIVA05G10770, ONIVA10G09100, ONIVA03G11850, ONIVA10G20740, ONIVA06G22360, ONIVA07G23540, ONIVA12G05610, ONIVA04G03910, ONIVA03G00520, ONIVA11G12300, ONIVA06G25000, ONIVA05G15000, EPlONIG00000001591, ONIVA01G07220,
ONIVA07G19190, ONIVA06G04170, ONIVA08G00570, ONIVA09G16430, ONIVA01G00340, ONIVA02G02300, ONIVA02G03120, ONIVA11G06350, ONIVA11G23070, ONIVA03G40360, ONIVA05G03000, ONIVA01G41260, ONIVA03G23890, ONIVA10G05060, ONIVA03G19220, ONIVA10G11280, ONIVA05G15500, ONIVA01G03490, EPlONIG00000001082, ONIVA07G24720, ONIVA01G30120, ONIVA03G00750, ONIVA02G01030, ONIVA03G22660, ONIVA06G03560,
ONIVA08G17660, ONIVA12G00350, ONIVA03G22190, ONIVA06G23770, ONIVA05G23780, ONIVA09G19010, ONIVA09G11180, ONIVA07G20670, ONIVA08G22230, ONIVA11G17190, ONIVA04G11730, ONIVA02G19440, ONIVA03G29180, ONIVA02G13080, ONIVA12G00560, ONIVA02G12470, ONIVA02G31180, ONIVA03G41690, ONIVA01G45890, ONIVA05G13680, ONIVA03G28500, ONIVA05G13050, ONIVA10G18890, ONIVA03G11910, ONIVA07G24740,
ONIVA07G23520, ONIVA05G08910, ONIVA01G25920, ONIVA11G11090, ONIVA05G25240, ONIVA02G06100, ONIVA05G02950, ONIVA02G33530, ONIVA02G15860, ONIVA09G10010, ONIVA03G18630, ONIVA07G10980, ONIVA04G18850, ONIVA09G09870, ONIVA03G05660, ONIVA02G25010, ONIVA08G22660, ONIVA10G04270, ONIVA04G28330, ONIVA02G26860, ONIVA03G36770, ONIVA04G28040, ONIVA09G17000, ONIVA11G03060, ONIVA01G10040,
ONIVA08G12910, ONIVA06G05480, ONIVA07G07750, ONIVA08G18030, ONIVA07G20180, ONIVA06G24730, ONIVA06G02610, ONIVA09G11850, ONIVA03G24960, ONIVA03G28880, ONIVA04G17420, ONIVA01G37130, ONIVA09G12230, ONIVA05G09470, ONIVA02G37400, ONIVA01G44910, ONIVA08G15040, ONIVA11G02550, ONIVA11G02370, ONIVA07G04760, ONIVA08G24880, ONIVA03G28430, ONIVA03G03710, ONIVA09G13230, ONIVA01G13370,
ONIVA11G03780, ONIVA10G14010, ONIVA02G28380, ONIVA04G24070, ONIVA06G28780, ONIVA02G00180, ONIVA05G11110, ONIVA06G26780, ONIVA05G08110, ONIVA05G04050, ONIVA09G20660, ONIVA11G03750, ONIVA03G32250, ONIVA03G23740, ONIVA03G38670, ONIVA05G10940, ONIVA03G40480, ONIVA07G16230, ONIVA08G05970, ONIVA01G17360, ONIVA01G50040, ONIVA04G23980, ONIVA10G05610, ONIVA07G01640, ONIVA07G01320,
EPlONIG00000001232, ONIVA03G28640, ONIVA11G05550, ONIVA03G00570, ONIVA08G01210, ONIVA07G05020, ONIVA03G23910, ONIVA02G10040, ONIVA07G02950, ONIVA10G02150, ONIVA03G29600, ONIVA10G13690, ONIVA05G20380, ONIVA02G17880, ONIVA08G12660, ONIVA08G00500, ONIVA12G15990, ONIVA01G28360, ONIVA05G06160, ONIVA12G06170, ONIVA07G06120, ONIVA03G38910, ONIVA11G22870, ONIVA10G06960, ONIVA09G17770,
ONIVA07G06000, ONIVA01G33450, ONIVA08G16990, ONIVA11G09870, ONIVA05G00460, ONIVA08G10210, ONIVA12G17630, ONIVA05G10350, ONIVA05G30000, ONIVA02G32510, ONIVA02G10060, ONIVA09G13390, ONIVA03G42130, ONIVA06G15020, ONIVA03G03550, ONIVA03G27900, ONIVA06G05830, ONIVA12G04080, ONIVA06G03800, ONIVA04G21940, ONIVA09G11800, ONIVA03G41660, ONIVA01G12060, ONIVA01G16380, ONIVA11G19070,
ONIVA01G47070, ONIVA06G00600, ONIVA02G25860, ONIVA06G11620, ONIVA06G04800, ONIVA01G22730, ONIVA12G12690, ONIVA07G10590, ONIVA05G20240, ONIVA07G08500, ONIVA08G15970, ONIVA04G25760, ONIVA08G06930, ONIVA02G17970, ONIVA01G44980, ONIVA04G22710, ONIVA02G35830, ONIVA01G11510, ONIVA07G16240, ONIVA09G00760, ONIVA09G09140, ONIVA02G14080, ONIVA02G00270, ONIVA11G00510, ONIVA09G00260,
ONIVA03G10720, ONIVA01G36080, ONIVA04G12250, ONIVA08G01750, ONIVA06G24470, ONIVA05G22380, ONIVA09G09080, ONIVA06G13030, ONIVA03G03940, ONIVA10G01290, ONIVA12G13430, ONIVA04G24940, ONIVA02G21350, ONIVA09G04090, ONIVA12G17430, ONIVA06G23410, ONIVA01G33180, ONIVA01G46820, ONIVA10G21280, ONIVA02G24540, ONIVA05G07200, ONIVA04G04100, ONIVA01G35190, ONIVA07G01290, ONIVA02G30370,
EPlONIG00000001703, ONIVA03G30890, ONIVA12G00610, ONIVA01G29550, ONIVA05G13060, ONIVA04G28900, ONIVA09G00130, ONIVA04G13540, ONIVA09G12790, ONIVA04G25280, ONIVA04G04540, ONIVA04G27050, ONIVA07G11490, ONIVA03G30980, ONIVA12G08250, EPlONIG00000001433, ONIVA04G19100, ONIVA05G13560, ONIVA12G18730, ONIVA08G15920, ONIVA07G18580, ONIVA10G09520, ONIVA03G20030, ONIVA03G08980, ONIVA06G06230,
ONIVA02G14560, ONIVA02G10420, ONIVA11G05580, EPlONIG00000000929, ONIVA03G23810, ONIVA05G07460, ONIVA01G39630, ONIVA01G50950, ONIVA07G02610, ONIVA04G08540, ONIVA02G30510, ONIVA02G12680, ONIVA01G22220, ONIVA04G05490, ONIVA02G39570, ONIVA10G16940, ONIVA05G13860, ONIVA08G13590, ONIVA08G04760, ONIVA04G27660, ONIVA04G01300, ONIVA12G04540, ONIVA09G06340, ONIVA10G17510, ONIVA02G15820,
ONIVA08G22060, ONIVA03G38850, ONIVA01G24180, ONIVA04G04080, ONIVA11G09520, ONIVA02G29020, ONIVA08G18310, ONIVA07G12220, ONIVA01G47360, ONIVA03G36150, ONIVA12G01020, ONIVA05G04110, ONIVA02G16680, ONIVA09G11810, ONIVA03G12340, ONIVA10G15010, ONIVA05G14010, ONIVA11G14980, ONIVA06G17590, ONIVA09G10860, ONIVA03G30920, ONIVA01G08300, ONIVA11G20990, ONIVA04G28050, ONIVA07G15690,
ONIVA08G01330, ONIVA05G09880, ONIVA05G30070, EPlONIG00000000241, ONIVA08G24370, ONIVA09G14810, ONIVA02G03110, ONIVA08G16690, ONIVA01G06290, ONIVA04G17900, ONIVA04G00570, ONIVA03G39810, ONIVA01G41910, ONIVA06G28310, ONIVA07G13820, ONIVA04G14490, ONIVA03G35340, ONIVA01G22640, ONIVA03G37070, ONIVA05G12970, ONIVA01G13220, ONIVA08G19730, ONIVA06G04950, ONIVA07G24170, ONIVA05G14990,
ONIVA10G08780, ONIVA09G11400, ONIVA08G06830, ONIVA03G00490, ONIVA04G01090, ONIVA05G06740, ONIVA08G02120, ONIVA01G15590, ONIVA11G09940, EPlONIG00000001400, ONIVA04G08800, EPlONIG00000001470, ONIVA02G08910, ONIVA12G02250, ONIVA09G06350, ONIVA03G31230, ONIVA06G13990, ONIVA03G28200, ONIVA03G13930, EPlONIG00000001141, ONIVA05G30280, ONIVA03G33260, ONIVA01G44410, ONIVA08G14350, ONIVA05G09780,
ONIVA02G33960, ONIVA06G22680, ONIVA05G03960, ONIVA03G42530, ONIVA03G29930, ONIVA09G17970, ONIVA04G07810, ONIVA10G08060, ONIVA08G12730, ONIVA12G18940, ONIVA01G26390, ONIVA07G20100, ONIVA01G11500, EPlONIG00000001015, ONIVA02G02890, ONIVA02G03260, ONIVA07G02920, ONIVA03G37530, ONIVA03G15320, ONIVA02G25940, ONIVA05G12770, ONIVA01G10030, ONIVA04G14720, ONIVA06G16570, ONIVA04G17000,
ONIVA02G22850, ONIVA07G23810, ONIVA04G01880, ONIVA02G09310, ONIVA10G01710, ONIVA06G12350, ONIVA01G13800, ONIVA02G01020, ONIVA12G13870, ONIVA01G31660, ONIVA01G21670, ONIVA08G04360, ONIVA06G23360, ONIVA09G03930, ONIVA04G14170, ONIVA06G26420, ONIVA12G15370, ONIVA09G09410, ONIVA03G10710, ONIVA08G01320, ONIVA09G12380, ONIVA06G03070, ONIVA01G09530, ONIVA03G34320, ONIVA06G14920,
ONIVA06G16690, ONIVA04G10120, ONIVA01G10820, ONIVA08G00750, ONIVA12G04800, ONIVA01G29010, ONIVA10G21260, ONIVA09G11920, ONIVA02G40420, ONIVA03G22050, ONIVA01G00890, ONIVA06G09730, ONIVA05G06410, ONIVA11G11690, ONIVA01G14810, ONIVA12G14190, ONIVA01G14820, ONIVA01G49980, ONIVA01G47140, ONIVA08G11070, ONIVA01G43170, ONIVA10G12560, ONIVA07G11960, ONIVA09G15350, ONIVA05G01630,
ONIVA10G07260, ONIVA06G06440, ONIVA03G38920, EPlONIG00000000988, ONIVA01G07950, ONIVA02G33940, ONIVA02G34730, ONIVA10G11750, ONIVA12G14220, ONIVA07G01940, ONIVA03G11920, ONIVA06G21140, ONIVA04G26410, ONIVA08G05740, ONIVA07G24730, ONIVA02G03190, ONIVA11G12750, ONIVA07G13990, ONIVA08G17070, ONIVA01G46830, ONIVA01G41660, ONIVA11G00170, ONIVA02G40700, ONIVA09G17320, ONIVA07G07650,
EPlONIG00000000967, ONIVA02G25220, ONIVA06G17840, ONIVA01G45460, ONIVA03G39030, ONIVA11G08780, ONIVA07G09030, ONIVA01G36550, ONIVA09G00160, ONIVA10G04450, ONIVA01G01560, ONIVA05G28640, ONIVA03G13620, ONIVA08G09380, ONIVA03G27200, ONIVA01G06060, ONIVA01G18600, ONIVA03G24130, ONIVA07G16850, ONIVA01G28350, ONIVA12G11350, ONIVA01G47900, ONIVA03G13600, ONIVA12G16020, ONIVA07G21660,
ONIVA06G03810, ONIVA04G11570, ONIVA06G23880, ONIVA03G07820, ONIVA05G12300, ONIVA02G31490, ONIVA02G13940, ONIVA08G09830, ONIVA02G29680, ONIVA12G13040, ONIVA01G14390, ONIVA04G13770, ONIVA03G30060, ONIVA01G00200, ONIVA02G09570, ONIVA10G20770, ONIVA09G16420, ONIVA07G07320, ONIVA03G30230, ONIVA02G40450, ONIVA04G14340, ONIVA04G25460, ONIVA01G47950, ONIVA03G31130, ONIVA01G22280,
ONIVA02G36150, ONIVA07G20680, ONIVA07G21320, ONIVA06G18620, ONIVA08G20300, ONIVA01G47720, ONIVA06G14160, ONIVA01G23400, ONIVA09G01070, ONIVA07G11700, ONIVA02G21500, ONIVA01G29870, ONIVA11G05060, ONIVA05G15860, ONIVA02G29750, ONIVA11G03790, ONIVA01G17750, ONIVA08G21710, ONIVA06G23280, ONIVA06G24370, ONIVA08G01910, ONIVA11G06840, ONIVA07G10620, ONIVA01G36460, ONIVA06G03920,
ONIVA05G26550, ONIVA02G12880, ONIVA11G07580, ONIVA01G21570, ONIVA03G23820, ONIVA01G21660, ONIVA06G30670, ONIVA11G04930, ONIVA09G12920, ONIVA01G25730, EPlONIG00000001649, ONIVA12G05500, ONIVA02G14050, ONIVA03G18120, ONIVA03G35910, ONIVA08G14780, ONIVA01G31270, ONIVA02G18610, ONIVA10G05430, ONIVA01G42820, ONIVA04G21110, ONIVA12G07610, ONIVA06G28880, ONIVA06G28960, ONIVA02G41300,
ONIVA05G20370, ONIVA03G16630, ONIVA12G00920, ONIVA08G05290, ONIVA08G00360, ONIVA07G01900, ONIVA08G26590, ONIVA08G24820, ONIVA09G03580, ONIVA10G12410, ONIVA01G25090, ONIVA05G12510
